Alpha-ribazole biosynthesis in Zhengella mangrovi

Class: Nucleoside biosynthesis. Proteins placed by automatic annotation (unreviewed entries).

Sub-pathway: alpha-ribazole from 5,6-dimethylbenzimidazole
Step 1 of 2: nicotinate-nucleotide--dimethylbenzimidazole phosphoribosyltransferase (EC 2.4.2.21). Genes: CSC94_21635 (A0A2G1QHB6)
  5,6-dimethylbenzimidazole + nicotinate beta-D-ribonucleotide = alpha-ribazole 5'-phosphate + nicotinate + H(+) [RHEA:11196]
